Gut microbiome atlas model msp_1745: Valine, leucine and isoleucine degradation
Organism: Candidatus Melainabacteria bacterium js4906-23-3 S14 33 15 (metagenomic species pangenome msp_1745)
3 reactions.
The model file names no subsystems; reactions are grouped by the subsystem or pathway that their identifiers have in BiGG, VMH, KEGG or MetaCyc, so a group may be only a fragment of its pathway.

reaction | equation | compartment | EC | gene rule | PMID
L-Leucine:2-oxoglutarate aminotransferase | 2-Oxoglutarate + L-Leucine ⇌ L-Glutamate + 4MOP | cytosol | 2.6.1.42, 2.6.1.6, 2.6.1.67 | - | -
L-Valine:2-oxoglutarate aminotransferase | 2-Oxoglutarate + L-Valine ⇌ L-Glutamate + 3-Methyl-2-oxobutanoate | cytosol | 2.6.1.42, 2.6.1.6 | - | -
L-Isoleucine:2-oxoglutarate aminotransferase | 2-Oxoglutarate + L-Isoleucine ⇌ L-Glutamate + 3MOP | cytosol | 2.6.1.42 | - | -